A KEGG organism pathway
Organism: Rhipicephalus microplus (southern cattle tick) (Eukaryotes > Animals > other Arthropods > Chelicerates)
Derived from the reference map by orthology, which does not show that the pathway is active here.

## Interactions and regulation (reference wiring, genes placed by orthology)
L-Leucine inhibits Sesn.
Sesn inhibits mio group (mio, Nup44A, Wdr59, Sec13, 119178613 [WDR24]).
mio group inhibits Iml1/Nprl3/119166937 [NPRL2].
Iml1/Nprl3/119166937 [NPRL2] inhibits RagA-B.
RagA-B binds RagC-D.
AMP activates AMPKalpha.
AMPKalpha activates the complex of Tsc1/gig + 119181065 [TBC1D7] by phosphorylation.
AMPKalpha inhibits mTor by phosphorylation.
The complex of Tsc1/gig + 119181065 [TBC1D7] inhibits Rheb.
Rheb activates mTor.
mTor binds Lst8, 119176495 [TELO2] and Tti1.
mTor activates 119173364 [CLIP1], Lpin and 119169107 [RPS6KB] by phosphorylation.
mTor inhibits Atg1 by phosphorylation.
119176495 [TELO2] binds Tti1.
119169107 [RPS6KB] activates 119172351 [EIF4B]/119176863 [EIF4B] and RpS6 by phosphorylation.
The complex of Lkb1 + Stlk + 119184758 [CAB39] activates AMPKalpha by phosphorylation.
119181408 [SLC38A9] activates Lamtor1 group (Lamtor1, Lamtor2, Lamtor3, Lamtor4, 119178079 [LAMTOR5]).
Lamtor1 group activates the complex of RagA-B + RagC-D.
The complex of RagA-B + RagC-D activates mTor.
Vha55 group (Vha55, Vha26, Vha14-1, Vha13, VhaSFD, 119172104 [ATPeV1A], 119181263 [ATPeV1C], 119167599 [ATPeV1D]) activates Lamtor1 group.
Skp2 inhibits RagA-B by ubiquitination.
wg group (wg, 119187956 [WNT4], 119174516 [WNT5], 119159437 [WNT6], 119162265 [WNT8], 119174034 [WNT16]) activates the complex of fz2/119174338 [FZD4]/119174848 [FZD9_10] + arr.
The complex of fz2/119174338 [FZD4]/119174848 [FZD9_10] + arr activates 119182088 [DVL]/119184698 [DVL].
119182088 [DVL]/119184698 [DVL] inhibits 119172071 [GSK3B]/119179484 [GSK3B].
119172071 [GSK3B]/119179484 [GSK3B] activates the complex of Tsc1/gig + 119181065 [TBC1D7] by phosphorylation.
fz2/119174338 [FZD4]/119174848 [FZD9_10] binds arr.
119166763 [INS] activates 119188263 [IGF1R].
119188263 [IGF1R] activates drk.
drk activates 119167070 [SOS].
119167070 [SOS] activates Ras85D.
Ras85D activates Raf.
Raf activates 119188276 [MAP2K1] by phosphorylation.
119188276 [MAP2K1] activates rl by phosphorylation.
rl activates S6kII by phosphorylation.
rl inhibits the complex of Tsc1/gig + 119181065 [TBC1D7] by phosphorylation.
S6kII inhibits the complex of Tsc1/gig + 119181065 [TBC1D7] by phosphorylation.
Pi3K21B/119180957 [PIK3CA_B_D] activates Phosphatidylinositol-3,4,5-trisphosphate.
Pi3K21B/119180957 [PIK3CA_B_D] activates mTor by phosphorylation.
Phosphatidylinositol-3,4,5-trisphosphate activates 119180141 [PDPK1].
119180141 [PDPK1] activates Akt by phosphorylation.
Akt activates 119161269 [IKBKA].
Akt inhibits the complex of Tsc1/gig + 119181065 [TBC1D7] by phosphorylation.
119161269 [IKBKA] activates mTor by phosphorylation.
mTor binds rictor.
mTor activates 119182187 [RHOA] group (119182187 [RHOA], 119186789 [RHOA], 119162159 [RHOA], 119163602 [RHOA], 119163603 [RHOA], 119163604 [RHOA], 119176585 [RHOA], 119176753 [RHOA], 119178445 [RHOA]) and 119180029 [PRKCA] by phosphorylation.
rictor binds Sin1 and 119172020 [PRR5].

## Genes
119164487: LOW QUALITY PROTEIN: b(0,+)-type amino acid transporter 1-like [K13780]
119164494: b(0,+)-type amino acid transporter 1-like [K13780]
119165433: large neutral amino acids transporter small subunit 1-like [K13780]
119165437: Y+L amino acid transporter 2-like [K13780]
mnd (119177024): Y+L amino acid transporter 2-like [K13780]
119181408: sodium-coupled neutral amino acid transporter 9-like [K14995]
119172104: LOW QUALITY PROTEIN: V-type proton ATPase catalytic subunit A-like [K02145; EC 7.1.2.2]
Vha55 (119179455): V-type proton ATPase subunit B [K02147]
119181263: V-type proton ATPase subunit C-like [K02148]
119167599: LOW QUALITY PROTEIN: V-type proton ATPase subunit D-like [K02149]
Vha26 (119163995): V-type proton ATPase subunit E-like [K02150]
Vha14-1 (119172384): V-type proton ATPase subunit F-like [K02151]
Vha13 (119169164): V-type proton ATPase subunit G-like [K02152]
VhaSFD (119159656): V-type proton ATPase subunit H-like isoform X1 [K02144]
Lamtor1 (119170031): LOW QUALITY PROTEIN: ragulator complex protein LAMTOR1-like [K20397]
Lamtor2 (119180300): ragulator complex protein LAMTOR2-like [K20398]
Lamtor3 (119161283): ragulator complex protein LAMTOR3-like isoform X1 [K04370]
Lamtor4 (119188200): ragulator complex protein LAMTOR4-like [K20399]
119178079: ragulator complex protein LAMTOR5 homolog [K16344]
RagA-B (119178117): LOW QUALITY PROTEIN: ras-related GTP-binding protein A-like [K16185]
RagC-D (119174326): ras-related GTP-binding protein C-like isoform X1 [K16186]
Sesn (119174647): sestrin-3-like isoform X1 [K20394]
mio (119178197): GATOR complex protein MIOS-like isoform X1 [K20407]
Nup44A (119171967): nucleoporin SEH1-like [K14299]
119178613: LOW QUALITY PROTEIN: GATOR complex protein WDR24-like [K20408]
Wdr59 (119176227): GATOR complex protein WDR59-like isoform X1 [K20409]
Sec13 (119184994): protein SEC13 homolog [K14004]
Iml1 (119175055): LOW QUALITY PROTEIN: GATOR complex protein Iml1-like [K20404]
119166937: GATOR complex protein NPRL2-like isoform X1 [K20405]
Nprl3 (119180229): GATOR complex protein NPRL3-like [K20406]
Skp2 (119181412): S-phase kinase-associated protein 2-like [K03875]
mTor (119183826): serine/threonine-protein kinase mTOR-like [K07203; EC 2.7.11.1]
Lst8 (119179009): target of rapamycin complex subunit lst8-like [K08266]
119176495: telomere length regulation protein TEL2 homolog [K11137]
Tti1 (119182866): LOW QUALITY PROTEIN: TELO2-interacting protein 1 homolog [K20403]
119173364: LOW QUALITY PROTEIN: CAP-Gly domain-containing linker protein 2-like [K10421]
Lpin (119167491): LOW QUALITY PROTEIN: phosphatidate phosphatase LPIN1-like [K15728; EC 3.1.3.4]
Atg1 (119170818): serine/threonine-protein kinase unc-51-like [K08269; EC 2.7.11.1]
119185137: eukaryotic translation initiation factor 4E type 2-like [K03259]
119161353: eukaryotic translation initiation factor 4E-1A-like [K03259]
119162130: eukaryotic translation initiation factor 4E-1A-like [K03259]
119178527: eukaryotic translation initiation factor 4E-like [K03259]
119169107: ribosomal protein S6 kinase beta-2-like isoform X1 [K04688; EC 2.7.11.1]
119172351: eukaryotic translation initiation factor 4B-like isoform X1 [K03258]
119176863: LOW QUALITY PROTEIN: eukaryotic translation initiation factor 4B-like [K03258]
RpS6 (119182076): 40S ribosomal protein S6-like [K02991]
Stlk (119172176): STE20-related kinase adapter protein alpha-like [K08271]
Lkb1 (119173559): LOW QUALITY PROTEIN: serine/threonine-protein kinase stk11-like [K07298; EC 2.7.11.1]
119184758: LOW QUALITY PROTEIN: protein Mo25-like [K08272]
AMPKalpha (119180770): 5'-AMP-activated protein kinase catalytic subunit alpha-2-like isoform X1 [K07198; EC 2.7.11.31]
Tsc1 (119161041): hamartin-like isoform X1 [K07206]
gig (119162458): LOW QUALITY PROTEIN: tuberin-like [K07207]
119181065: LOW QUALITY PROTEIN: TBC1 domain family member 7-like [K20396]
Rheb (119171643): GTP-binding protein Rheb-like [K07208]
wg (119165868): protein Wnt-1-like [K03209]
119187956: protein Wnt-1-like [K00408]
119174516: protein Wnt-5b-like [K00444]
119159437: protein Wnt-6-like [K00445]
119162265: protein Wnt-8a-like [K00714]
119174034: protein wingless-like [K01558]
119174338: frizzled-4-like [K02354]
fz2 (119176017): frizzled-5-like [K02375]
119174848: frizzled-9-like [K02842]
arr (119169145): low-density lipoprotein receptor-related protein 6-like [K03068]
119182088: LOW QUALITY PROTEIN: segment polarity protein dishevelled homolog DVL-3-like [K02353]
119184698: segment polarity protein dishevelled homolog DVL-3-like isoform X1 [K02353]
119172071: LOW QUALITY PROTEIN: glycogen synthase kinase-3 beta-like [K03083; EC 2.7.11.26]
119179484: glycogen synthase kinase-3-like [K03083; EC 2.7.11.26]
119166763: insulin-like isoform X1 [K04526]
119188263: insulin-like growth factor 1 receptor [K05087; EC 2.7.10.1]
drk (119180065): growth factor receptor-bound protein 2 isoform X1 [K04364]
119167070: son of sevenless homolog 1-like [K03099]
Ras85D (119180970): GTPase HRas [K07827]
Raf (119174096): serine/threonine-protein kinase A-Raf-like isoform X1 [K04365; EC 2.7.11.1]
119188276: dual specificity mitogen-activated protein kinase kinase 1-like [K04368; EC 2.7.12.2]
rl (119173672): mitogen-activated protein kinase 1-like [K04371; EC 2.7.11.24]
S6kII (119174800): ribosomal protein S6 kinase alpha-2-like [K04373; EC 2.7.11.1]
Pi3K21B (119181020): phosphatidylinositol 3-kinase regulatory subunit alpha-like [K02649]
119180957: LOW QUALITY PROTEIN: phosphatidylinositol 4,5-bisphosphate 3-kinase catalytic subunit alpha isoform-like [K00922; EC 2.7.1.153]
119180141: 3-phosphoinositide-dependent protein kinase 1-like [K06276; EC 2.7.11.1]
Akt (119164030): RAC-beta serine/threonine-protein kinase-like isoform X1 [K04456; EC 2.7.11.1]
119161269: inhibitor of nuclear factor kappa-B kinase subunit alpha-like [K04467; EC 2.7.11.10]
Sin1 (119161069): target of rapamycin complex 2 subunit MAPKAP1-like [K20410]
rictor (119180559): LOW QUALITY PROTEIN: rapamycin-insensitive companion of mTOR-like [K08267]
119172020: proline-rich protein 5-like [K20411]
119182187: ras-like GTP-binding protein Rho1 [K04513]
119186789: ras-like GTP-binding protein rhoA [K04513]
119162159: rho-related GTP-binding protein RhoB-like [K04513]
119163602: ras-like GTP-binding protein rhoA [K04513]
119163603: ras-like GTP-binding protein rhoA isoform X1 [K04513]
119163604: ras-like GTP-binding protein Rho1 isoform X1 [K04513]
119176585: ras-like GTP-binding protein RHO [K04513]
119176753: uncharacterized protein LOC119176753 [K04513]
119178445: ras-like GTP-binding protein Rho1 [K04513]
119180029: protein kinase C, brain isozyme-like isoform X1 [K02677; EC 2.7.11.13]

The pathway described above: mTOR signaling pathway - Rhipicephalus microplus (southern cattle tick)
KEGG pathway rmp04150
Class: Environmental Information Processing > Signal transduction

The mammalian (mechanistic) target of rapamycin (mTOR) is a highly conserved serine/threonine protein kinase, which exists in two complexes termed mTOR complex 1 (mTORC1) and 2 (mTORC2). mTORC1 contains mTOR, Raptor, PRAS40, Deptor, mLST8, Tel2 and Tti1. mTORC1 is activated by the presence of growth factors, amino acids, energy status, stress and oxygen levels to regulate several biological processes, including lipid metabolism, autophagy, protein synthesis and ribosome biogenesis. On the other hand, mTORC2, which consists of mTOR, mSin1, Rictor, Protor, Deptor, mLST8, Tel2 and Tti1, responds to growth factors and controls cytoskeletal organization, metabolism and survival.
